L-serine biosynthesis in Lutibacter profundi

Class: Amino-acid biosynthesis. Proteins placed by automatic annotation (unreviewed entries).

Sub-pathway: L-serine from 3-phospho-D-glycerate
Step 2 of 3: phosphoserine transaminase (EC 2.6.1.52). Genes: serC (Lupro_01400, A0A0X8G4P1)
  O-phospho-L-serine + 2-oxoglutarate = 3-phosphooxypyruvate + L-glutamate [RHEA:14329]
  4-(phosphooxy)-L-threonine + 2-oxoglutarate = (R)-3-hydroxy-2-oxo-4-phosphooxybutanoate + L-glutamate [RHEA:16573]
